A KEGG organism pathway
Organism: Salmo trutta (river trout) (Eukaryotes > Animals > Fishes > other Teleostei)
Genes are placed on KEGG's reference pathway by orthology. The organism may not use every step.

Reactions
2-trans,6-trans-Farnesal => Farnesoic acid. 2-trans,6-trans-Farnesal + NAD+ + H2O <=> Farnesoic acid + NADH + H+ (R08146, EC 1.2.1.3). Catalysed by aldehyde dehydrogenase (NAD+): 115154983, 115163802, 115163804, aldh16a1 (115170831), 115176642, 115182238, 115205493, 115205494, 115205496, 115205497, 115206671.
Cholesterol => 7-Dehydrocholesterol. Cholesterol + Oxygen + NADH + H+ <=> 7-Dehydrocholesterol + NAD+ + 2 H2O (R11007, EC 1.14.19.21). Catalysed by cholesterol 7-desaturase: zgc:92275 (115159509).
Cholesterol => 7-Dehydrocholesterol. Cholesterol + Oxygen + NADPH + H+ <=> 7-Dehydrocholesterol + NADP+ + 2 H2O (R11008, EC 1.14.19.21). Catalysed by cholesterol 7-desaturase: zgc:92275.

The pathway described above: Insect hormone biosynthesis - Salmo trutta (river trout)
KEGG pathway stru00981
Class: Metabolism > Metabolism of terpenoids and polyketides
